Fatty acid synthesis in Paeniclostridium sordellii E204
Subsystem of AGORA2 Paeniclostridium sordellii E204, a genome-scale metabolic model of Paeniclostridium sordellii E204, version 2.01. It holds 81 reactions and 8 genes.
Reactions are grouped by the subsystem they have in other AGORA2 strains.

1. 3-oxoacyl-[acyl-carrier-protein] synthase (n-C10:0), EC 2.3.1.41
   H+ + Malonyl-[acyl-carrier protein] + Octanoyl-ACP (n-C8:0ACP) → 3-Oxodecanoyl-[acyl-carrier protein] + acyl carrier protein + CO2  (cytoplasm)
   Genes: Paeniclostridium_sordellii_E204__.RAST.CDS.2322 and Paeniclostridium_sordellii_E204__.RAST.CDS.2327
   MetaNetX MNXR81380

2. 3-oxoacyl-[acyl-carrier-protein] reductase (n-C10:0), EC 1.1.1.100
   3-Oxodecanoyl-[acyl-carrier protein] + H+ + NADPH ⇌ (R)-3-Hydroxydecanoyl-[acyl-carrier protein] + NADP+  (cytoplasm)
   Genes: Paeniclostridium_sordellii_E204__.RAST.CDS.195 or Paeniclostridium_sordellii_E204__.RAST.CDS.2324 or Paeniclostridium_sordellii_E204__.RAST.CDS.121 or Paeniclostridium_sordellii_E204__.RAST.CDS.3002 or Paeniclostridium_sordellii_E204__.RAST.CDS.1166 or Paeniclostridium_sordellii_E204__.RAST.CDS.238
   MetaNetX MNXR68183

3. 10-methyl-undecanoyl-ACPmalonyl-[acyl-carrier-protein] C-acyltransferase (decarboxylating), EC 2.3.1.41
   10-methyl-undecanoyl-ACP + H+ + Malonyl-[acyl-carrier protein] → 12-methyl-3-oxo-tridecanoyl-ACP + acyl carrier protein + CO2  (cytoplasm)
   Genes: Paeniclostridium_sordellii_E204__.RAST.CDS.2327 and Paeniclostridium_sordellii_E204__.RAST.CDS.2322
   MetaNetX MNXR47572

4. 12-methyl-3-oxo-tridecanoyl-ACPNADP+ oxidoreductase, EC 1.1.1.100
   12-methyl-3-oxo-tridecanoyl-ACP + H+ + NADPH ⇌ 12-methyl-3-hydroxy-tridecanoyl-ACP + NADP+  (cytoplasm)
   Genes: Paeniclostridium_sordellii_E204__.RAST.CDS.195 or Paeniclostridium_sordellii_E204__.RAST.CDS.2324 or Paeniclostridium_sordellii_E204__.RAST.CDS.121 or Paeniclostridium_sordellii_E204__.RAST.CDS.3002 or Paeniclostridium_sordellii_E204__.RAST.CDS.1166 or Paeniclostridium_sordellii_E204__.RAST.CDS.238
   MetaNetX MNXR27700

5. 3-oxoacyl-[acyl-carrier-protein] synthase (n-C12:0), EC 2.3.1.41
   Decanoyl-ACP (n-C10:0ACP) + H+ + Malonyl-[acyl-carrier protein] → 3-Oxododecanoyl-[acyl-carrier protein] + acyl carrier protein + CO2  (cytoplasm)
   Genes: Paeniclostridium_sordellii_E204__.RAST.CDS.2327 and Paeniclostridium_sordellii_E204__.RAST.CDS.2322
   MetaNetX MNXR81381

6. 3-oxoacyl-[acyl-carrier-protein] reductase (n-C12:0), EC 1.1.1.100
   3-Oxododecanoyl-[acyl-carrier protein] + H+ + NADPH ⇌ (R)-3-Hydroxydodecanoyl-[acyl-carrier protein] + NADP+  (cytoplasm)
   Genes: Paeniclostridium_sordellii_E204__.RAST.CDS.238 or Paeniclostridium_sordellii_E204__.RAST.CDS.1166 or Paeniclostridium_sordellii_E204__.RAST.CDS.3002 or Paeniclostridium_sordellii_E204__.RAST.CDS.121 or Paeniclostridium_sordellii_E204__.RAST.CDS.2324 or Paeniclostridium_sordellii_E204__.RAST.CDS.195
   MetaNetX MNXR68184

7. 12-methyl-tridecanoyl-ACPmalonyl-[acyl-carrier-protein] C-acyltransferase (decarboxylating), EC 2.3.1.41
   12-methyl-tridecanoyl-ACP + H+ + Malonyl-[acyl-carrier protein] → 14-methyl-3-oxo-pentadecanoyl-ACP + acyl carrier protein + CO2  (cytoplasm)
   Genes: Paeniclostridium_sordellii_E204__.RAST.CDS.2322 and Paeniclostridium_sordellii_E204__.RAST.CDS.2327
   MetaNetX MNXR47573

8. 14-methyl-3-oxo-pentadecanoyl-ACPNADP+ oxidoreductase, EC 1.1.1.100
   14-methyl-3-oxo-pentadecanoyl-ACP + H+ + NADPH ⇌ 14-methyl-3-hydroxy-pentadecanoyl-ACP + NADP+  (cytoplasm)
   Genes: Paeniclostridium_sordellii_E204__.RAST.CDS.121 or Paeniclostridium_sordellii_E204__.RAST.CDS.2324 or Paeniclostridium_sordellii_E204__.RAST.CDS.195 or Paeniclostridium_sordellii_E204__.RAST.CDS.238 or Paeniclostridium_sordellii_E204__.RAST.CDS.1166 or Paeniclostridium_sordellii_E204__.RAST.CDS.3002
   MetaNetX MNXR27704

9. 3-oxoacyl-[acyl-carrier-protein] synthase (n-C14:0), EC 2.3.1.41
   Dodecanoyl-ACP (n-C12:0ACP) + H+ + Malonyl-[acyl-carrier protein] → 3-Oxotetradecanoyl-[acyl-carrier protein] + acyl carrier protein + CO2  (cytoplasm)
   Genes: Paeniclostridium_sordellii_E204__.RAST.CDS.2322 and Paeniclostridium_sordellii_E204__.RAST.CDS.2327
   MetaNetX MNXR81382

10. 3-oxoacyl-[acyl-carrier-protein] reductase (n-C14:0), EC 1.1.1.100
   3-Oxotetradecanoyl-[acyl-carrier protein] + H+ + NADPH ⇌ (R)-3-Hydroxytetradecanoyl-[acyl-carrier protein] + NADP+  (cytoplasm)
   Genes: Paeniclostridium_sordellii_E204__.RAST.CDS.121 or Paeniclostridium_sordellii_E204__.RAST.CDS.2324 or Paeniclostridium_sordellii_E204__.RAST.CDS.195 or Paeniclostridium_sordellii_E204__.RAST.CDS.238 or Paeniclostridium_sordellii_E204__.RAST.CDS.1166 or Paeniclostridium_sordellii_E204__.RAST.CDS.3002
   MetaNetX MNXR68185

11. 3-oxoacyl-[acyl-carrier-protein] synthase (n-C16:0), EC 2.3.1.41
   H+ + Malonyl-[acyl-carrier protein] + Myristoyl-ACP (n-C14:0ACP) → 3-Oxohexadecanoyl-[acyl-carrier protein] + acyl carrier protein + CO2  (cytoplasm)
   Genes: Paeniclostridium_sordellii_E204__.RAST.CDS.2327 and Paeniclostridium_sordellii_E204__.RAST.CDS.2322
   MetaNetX MNXR81383

12. 3-oxoacyl-[acyl-carrier-protein] reductase (n-C16:0), EC 1.1.1.100
   3-Oxohexadecanoyl-[acyl-carrier protein] + H+ + NADPH ⇌ R-3-hydroxypalmitoyl-[acyl-carrier protein] + NADP+  (cytoplasm)
   Genes: Paeniclostridium_sordellii_E204__.RAST.CDS.2324 or Paeniclostridium_sordellii_E204__.RAST.CDS.121 or Paeniclostridium_sordellii_E204__.RAST.CDS.195 or Paeniclostridium_sordellii_E204__.RAST.CDS.1166 or Paeniclostridium_sordellii_E204__.RAST.CDS.238 or Paeniclostridium_sordellii_E204__.RAST.CDS.3002
   MetaNetX MNXR68186

13. 3-oxoacyl-[acyl-carrier-protein] synthase (n-C18:0), EC 2.3.1.41
   H+ + Malonyl-[acyl-carrier protein] + Palmitoyl-ACP (n-C16:0ACP) → 3-Oxooctadecanoyl-[acyl-carrier protein] + acyl carrier protein + CO2  (cytoplasm)
   Genes: Paeniclostridium_sordellii_E204__.RAST.CDS.2322 and Paeniclostridium_sordellii_E204__.RAST.CDS.2327
   MetaNetX MNXR79893

14. 3-oxoacyl-[acyl-carrier-protein] reductase (n-C18:0), EC 1.1.1.100
   3-Oxooctadecanoyl-[acyl-carrier protein] + H+ + NADPH ⇌ (R)-3-Hydroxyoctadecanoyl-[acyl-carrier protein] + NADP+  (cytoplasm)
   Genes: Paeniclostridium_sordellii_E204__.RAST.CDS.195 or Paeniclostridium_sordellii_E204__.RAST.CDS.2324 or Paeniclostridium_sordellii_E204__.RAST.CDS.121 or Paeniclostridium_sordellii_E204__.RAST.CDS.3002 or Paeniclostridium_sordellii_E204__.RAST.CDS.1166 or Paeniclostridium_sordellii_E204__.RAST.CDS.238
   MetaNetX MNXR27735

15. 2-methylpropionyl-ACPmalonyl-[acyl-carrier-protein] C-acyltransferase (decarboxylating), EC 2.3.1.41
   2-methylpropionyl-ACP,isobutyryl-ACP + H+ + Malonyl-[acyl-carrier protein] → 4-methyl-3-oxo-pentanoyl-ACP + acyl carrier protein + CO2  (cytoplasm)
   Genes: Paeniclostridium_sordellii_E204__.RAST.CDS.2327 and Paeniclostridium_sordellii_E204__.RAST.CDS.2322
   MetaNetX MNXR47568

16. 4-methyl-3-oxo-pentanoyl-ACPNADP+ oxidoreductase, EC 1.1.1.100
   4-methyl-3-oxo-pentanoyl-ACP + H+ + NADPH ⇌ 4-methyl-3-hydroxy-pentanoyl-ACP + NADP+  (cytoplasm)
   Genes: Paeniclostridium_sordellii_E204__.RAST.CDS.195 or Paeniclostridium_sordellii_E204__.RAST.CDS.2324 or Paeniclostridium_sordellii_E204__.RAST.CDS.121 or Paeniclostridium_sordellii_E204__.RAST.CDS.3002 or Paeniclostridium_sordellii_E204__.RAST.CDS.1166 or Paeniclostridium_sordellii_E204__.RAST.CDS.238
   MetaNetX MNXR27684

17. 3-methylbutanoyl-ACPmalonyl-[acyl-carrier-protein] C-acyltransferase (decarboxylating), EC 2.3.1.41
   3-methylbutanoyl-ACP,isovaleryl-ACP + H+ + Malonyl-[acyl-carrier protein] → 5-methyl-3-oxo-hexanoyl-ACP + acyl carrier protein + CO2  (cytoplasm)
   Genes: Paeniclostridium_sordellii_E204__.RAST.CDS.2322 and Paeniclostridium_sordellii_E204__.RAST.CDS.2327
   MetaNetX MNXR47561

18. 5-methyl-3-oxo-hexanoyl-ACPNADP+ oxidoreductase, EC 1.1.1.100
   5-methyl-3-oxo-hexanoyl-ACP + H+ + NADPH ⇌ 5-methyl-3-hydroxy-hexanoyl-ACP + NADP+  (cytoplasm)
   Genes: Paeniclostridium_sordellii_E204__.RAST.CDS.3002 or Paeniclostridium_sordellii_E204__.RAST.CDS.1166 or Paeniclostridium_sordellii_E204__.RAST.CDS.238 or Paeniclostridium_sordellii_E204__.RAST.CDS.195 or Paeniclostridium_sordellii_E204__.RAST.CDS.2324 or Paeniclostridium_sordellii_E204__.RAST.CDS.121
   MetaNetX MNXR27659

19. 5-methyl-3-hydroxy-hexanoyl-ACP hydro-lyase, EC 4.2.1.59
   5-methyl-3-hydroxy-hexanoyl-ACP → 5-methyl-trans-hex-2-enoyl-ACP + H2O  (cytoplasm)
   MetaNetX MNXR27660

20. 5mthex2eACP[c][e]:nad[c]P+ oxidoreductase (A-specific), EC 1.3.1.10
   5-methyl-trans-hex-2-enoyl-ACP + H+ + NADPH → 5-methyl-hexanoyl-ACP + NADP+  (cytoplasm)
   MetaNetX MNXR27661

21. 5-methyl-hexanoyl-ACPmalonyl-[acyl-carrier-protein] C-acyltransferase (decarboxylating), EC 2.3.1.41
   5-methyl-hexanoyl-ACP + H+ + Malonyl-[acyl-carrier protein] → 7-methyl-3-oxo-octanoyl-ACP + acyl carrier protein + CO2  (cytoplasm)
   Genes: Paeniclostridium_sordellii_E204__.RAST.CDS.2327 and Paeniclostridium_sordellii_E204__.RAST.CDS.2322
   MetaNetX MNXR47562

22. 7-methyl-3-oxo-octanoyl-ACPNADP+ oxidoreductase, EC 1.1.1.100
   7-methyl-3-oxo-octanoyl-ACP + H+ + NADPH ⇌ 7-methyl-3-hydroxy-octanoyl-ACP + NADP+  (cytoplasm)
   Genes: Paeniclostridium_sordellii_E204__.RAST.CDS.238 or Paeniclostridium_sordellii_E204__.RAST.CDS.1166 or Paeniclostridium_sordellii_E204__.RAST.CDS.3002 or Paeniclostridium_sordellii_E204__.RAST.CDS.121 or Paeniclostridium_sordellii_E204__.RAST.CDS.2324 or Paeniclostridium_sordellii_E204__.RAST.CDS.195
   MetaNetX MNXR27663

23. 7-methyl-3-hydroxy-octanoyl-ACP hydro-lyase, EC 4.2.1.59
   7-methyl-3-hydroxy-octanoyl-ACP → 7-methyl-trans-oct-2-enoyl-ACP + H2O  (cytoplasm)
   MetaNetX MNXR27664

24. 7mtoct2eACP[c][e]:nad[c]P+ oxidoreductase (A-specific), EC 1.3.1.10
   7-methyl-trans-oct-2-enoyl-ACP + H+ + NADPH → 7-methyl-octanoyl-ACP + NADP+  (cytoplasm)
   MetaNetX MNXR27665

25. 7-methyl-octanoyl-ACPmalonyl-[acyl-carrier-protein] C-acyltransferase (decarboxylating), EC 2.3.1.41
   7-methyl-octanoyl-ACP + H+ + Malonyl-[acyl-carrier protein] → 9-methyl-3-oxo-decanoyl-ACP + acyl carrier protein + CO2  (cytoplasm)
   Genes: Paeniclostridium_sordellii_E204__.RAST.CDS.2327 and Paeniclostridium_sordellii_E204__.RAST.CDS.2322
   MetaNetX MNXR47563

26. 9-methyl-3-oxo-decanoyl-ACPNADP+ oxidoreductase, EC 1.1.1.100
   9-methyl-3-oxo-decanoyl-ACP + H+ + NADPH ⇌ 9-methyl-3-hydroxy-decanoyl-ACP + NADP+  (cytoplasm)
   Genes: Paeniclostridium_sordellii_E204__.RAST.CDS.1166 or Paeniclostridium_sordellii_E204__.RAST.CDS.238 or Paeniclostridium_sordellii_E204__.RAST.CDS.3002 or Paeniclostridium_sordellii_E204__.RAST.CDS.2324 or Paeniclostridium_sordellii_E204__.RAST.CDS.121 or Paeniclostridium_sordellii_E204__.RAST.CDS.195
   MetaNetX MNXR27667

27. 9-methyl-3-hydroxy-decanoyl-ACP hydro-lyase, EC 4.2.1.59
   9-methyl-3-hydroxy-decanoyl-ACP → 9-methyl-trans-dec-2-enoyl-ACP + H2O  (cytoplasm)
   MetaNetX MNXR27668

28. 9-methyl-trans-dec-2-enoyl-ACPNAD+ oxidoreductase (A-specific), EC 1.3.1.9
   9-methyl-trans-dec-2-enoyl-ACP + H+ + NADH → 9-methyl-decanoyl-ACP + NAD+  (cytoplasm)
   MetaNetX MNXR27715

29. 9-methyl-decanoyl-ACPmalonyl-[acyl-carrier-protein] C-acyltransferase (decarboxylating), EC 2.3.1.41
   9-methyl-decanoyl-ACP + H+ + Malonyl-[acyl-carrier protein] → 11-methyl-3-oxo-dodecanoyl-ACP + acyl carrier protein + CO2  (cytoplasm)
   Genes: Paeniclostridium_sordellii_E204__.RAST.CDS.2327 and Paeniclostridium_sordellii_E204__.RAST.CDS.2322
   MetaNetX MNXR47564

30. 11-methyl-3-oxo-dodecanoyl-ACPNADP+ oxidoreductase, EC 1.1.1.100
   11-methyl-3-oxo-dodecanoyl-ACP + H+ + NADPH ⇌ 11-methyl-3-hydroxy-dodecanoyl-ACP + NADP+  (cytoplasm)
   Genes: Paeniclostridium_sordellii_E204__.RAST.CDS.3002 or Paeniclostridium_sordellii_E204__.RAST.CDS.238 or Paeniclostridium_sordellii_E204__.RAST.CDS.1166 or Paeniclostridium_sordellii_E204__.RAST.CDS.195 or Paeniclostridium_sordellii_E204__.RAST.CDS.121 or Paeniclostridium_sordellii_E204__.RAST.CDS.2324
   MetaNetX MNXR27671

31. 11-methyl-3-hydroxy-dodecanoyl-ACP hydro-lyase, EC 4.2.1.59
   11-methyl-3-hydroxy-dodecanoyl-ACP → 11-methyl-trans-dodec-2-enoyl-ACP + H2O  (cytoplasm)
   MetaNetX MNXR27672

32. 11-methyl-trans-dodec-2-enoyl-ACPNAD+ oxidoreductase (A-specific), EC 1.3.1.9
   11-methyl-trans-dodec-2-enoyl-ACP + H+ + NADH → 11-methyl-dodecanoyl-ACP + NAD+  (cytoplasm)
   MetaNetX MNXR27716

33. 11-methyl-dodecanoyl-ACPmalonyl-[acyl-carrier-protein] C-acyltransferase (decarboxylating), EC 2.3.1.41
   11-methyl-dodecanoyl-ACP + H+ + Malonyl-[acyl-carrier protein] → 13-methyl-3-oxo-tetra-decanoyl-ACP + acyl carrier protein + CO2  (cytoplasm)
   Genes: Paeniclostridium_sordellii_E204__.RAST.CDS.2327 and Paeniclostridium_sordellii_E204__.RAST.CDS.2322
   MetaNetX MNXR47565

34. 13-methyl-3-oxo-tetra-decanoyl-ACPNADP+ oxidoreductase, EC 1.1.1.100
   13-methyl-3-oxo-tetra-decanoyl-ACP + H+ + NADPH ⇌ 13-methyl-3-hydroxy-tetra-decanoyl-ACP + NADP+  (cytoplasm)
   Genes: Paeniclostridium_sordellii_E204__.RAST.CDS.238 or Paeniclostridium_sordellii_E204__.RAST.CDS.1166 or Paeniclostridium_sordellii_E204__.RAST.CDS.3002 or Paeniclostridium_sordellii_E204__.RAST.CDS.121 or Paeniclostridium_sordellii_E204__.RAST.CDS.2324 or Paeniclostridium_sordellii_E204__.RAST.CDS.195
   MetaNetX MNXR27675

35. 13-methyl-3-hydroxy-tetra-decanoyl-ACP hydro-lyase, EC 4.2.1.59
   13-methyl-3-hydroxy-tetra-decanoyl-ACP → 13-methyl-trans-tetra-dec-2-enoyl-ACP + H2O  (cytoplasm)
   MetaNetX MNXR27676

36. 13-methyl-trans-tetra-dec-2-enoyl-ACPNAD+ oxidoreductase (A-specific), EC 1.3.1.9
   13-methyl-trans-tetra-dec-2-enoyl-ACP + H+ + NADH → 13-methyl-tetra-decanoyl-ACP + NAD+  (cytoplasm)
   MetaNetX MNXR27717

37. 13-methyl-tetra-decanoyl-ACPmalonyl-[acyl-carrier-protein] C-acyltransferase (decarboxylating), EC 2.3.1.41
   13-methyl-tetra-decanoyl-ACP + H+ + Malonyl-[acyl-carrier protein] → 15-methyl-3-oxo-hexa-decanoyl-ACP + acyl carrier protein + CO2  (cytoplasm)
   Genes: Paeniclostridium_sordellii_E204__.RAST.CDS.2327 and Paeniclostridium_sordellii_E204__.RAST.CDS.2322
   MetaNetX MNXR47566

38. 15-methyl-3-oxo-hexa-decanoyl-ACPNADP+ oxidoreductase, EC 1.1.1.100
   15-methyl-3-oxo-hexa-decanoyl-ACP + H+ + NADPH ⇌ 15-methyl-3-hydroxy-hexa-decanoyl-ACP + NADP+  (cytoplasm)
   Genes: Paeniclostridium_sordellii_E204__.RAST.CDS.2324 or Paeniclostridium_sordellii_E204__.RAST.CDS.121 or Paeniclostridium_sordellii_E204__.RAST.CDS.195 or Paeniclostridium_sordellii_E204__.RAST.CDS.1166 or Paeniclostridium_sordellii_E204__.RAST.CDS.238 or Paeniclostridium_sordellii_E204__.RAST.CDS.3002
   MetaNetX MNXR27679

39. 15-methyl-3-hydroxy-hexa-decanoyl-ACP hydro-lyase, EC 4.2.1.59
   15-methyl-3-hydroxy-hexa-decanoyl-ACP → 15-methyl-trans-hexa-dec-2-enoyl-ACP + H2O  (cytoplasm)
   MetaNetX MNXR27680

40. 15mtpalm2eACP[c][e]:nad[c]P+ oxidoreductase (A-specific), EC 1.3.1.10
   15-methyl-trans-hexa-dec-2-enoyl-ACP + H+ + NADPH → 15-methyl-hexa-decanoyl-ACP + NADP+  (cytoplasm)
   MetaNetX MNXR27681

41. 4-methyl-3-oxo-hexanoyl-ACPmalonyl-[acyl-carrier-protein] C-acyltransferase (decarboxylating), EC 2.3.1.41
   2-methylbutanoyl-ACP,2-methylbutyryl-ACP + H+ + Malonyl-[acyl-carrier protein] → 4-methyl-3-oxo-hexanoyl-ACP + acyl carrier protein + CO2  (cytoplasm)
   Genes: Paeniclostridium_sordellii_E204__.RAST.CDS.2322 and Paeniclostridium_sordellii_E204__.RAST.CDS.2327
   MetaNetX MNXR47554

42. 4-methyl-3-oxo-hexanoyl-ACPNADP+ oxidoreductase, EC 1.1.1.100
   4-methyl-3-oxo-hexanoyl-ACP + H+ + NADPH ⇌ 4-methyl-3-hydroxy-hexanoyl-ACP + NADP+  (cytoplasm)
   Genes: Paeniclostridium_sordellii_E204__.RAST.CDS.2324 or Paeniclostridium_sordellii_E204__.RAST.CDS.121 or Paeniclostridium_sordellii_E204__.RAST.CDS.195 or Paeniclostridium_sordellii_E204__.RAST.CDS.1166 or Paeniclostridium_sordellii_E204__.RAST.CDS.238 or Paeniclostridium_sordellii_E204__.RAST.CDS.3002
   MetaNetX MNXR27634

43. 4-methyl-3-hydroxy-hexanoyl-ACP hydro-lyase, EC 4.2.1.59
   4-methyl-3-hydroxy-hexanoyl-ACP → 4-methyl-trans-hex-2-enoyl-ACP + H2O  (cytoplasm)
   MetaNetX MNXR27635

44. 4mthex2eACP[c][e]:nad[c]P+ oxidoreductase (A-specific), EC 1.3.1.10
   4-methyl-trans-hex-2-enoyl-ACP + H+ + NADPH → 4-methyl-hexanoyl-ACP + NADP+  (cytoplasm)
   MetaNetX MNXR27636

45. 4-methyl-hexanoyl-ACPmalonyl-[acyl-carrier-protein] C-acyltransferase (decarboxylating), EC 2.3.1.41
   4-methyl-hexanoyl-ACP + H+ + Malonyl-[acyl-carrier protein] → 6-methyl-3-oxo-octanoyl-ACP + acyl carrier protein + CO2  (cytoplasm)
   Genes: Paeniclostridium_sordellii_E204__.RAST.CDS.2327 and Paeniclostridium_sordellii_E204__.RAST.CDS.2322
   MetaNetX MNXR47555

46. 6-methyl-3-oxo-octanoyl-ACPNADP+ oxidoreductase, EC 1.1.1.100
   6-methyl-3-oxo-octanoyl-ACP + H+ + NADPH ⇌ 6-methyl-3-hydroxy-octanoyl-ACP + NADP+  (cytoplasm)
   Genes: Paeniclostridium_sordellii_E204__.RAST.CDS.3002 or Paeniclostridium_sordellii_E204__.RAST.CDS.1166 or Paeniclostridium_sordellii_E204__.RAST.CDS.238 or Paeniclostridium_sordellii_E204__.RAST.CDS.195 or Paeniclostridium_sordellii_E204__.RAST.CDS.2324 or Paeniclostridium_sordellii_E204__.RAST.CDS.121
   MetaNetX MNXR27638

47. 6-methyl-3-hydroxy-octanoyl-ACP hydro-lyase, EC 4.2.1.59
   6-methyl-3-hydroxy-octanoyl-ACP → 6-methyl-trans-oct-2-enoyl-ACP + H2O  (cytoplasm)
   MetaNetX MNXR27639

48. 6-methyl-trans-oct-2-enoyl-ACPNAD+ oxidoreductase (A-specific), EC 1.3.1.9
   6-methyl-trans-oct-2-enoyl-ACP + H+ + NADH → 6-methyl-octanoyl-ACP + NAD+  (cytoplasm)
   MetaNetX MNXR27708

49. 6-methyl-octanoyl-ACPmalonyl-[acyl-carrier-protein] C-acyltransferase (decarboxylating), EC 2.3.1.41
   6-methyl-octanoyl-ACP + H+ + Malonyl-[acyl-carrier protein] → 8-methyl-3-oxo-decanoyl-ACP + acyl carrier protein + CO2  (cytoplasm)
   Genes: Paeniclostridium_sordellii_E204__.RAST.CDS.2322 and Paeniclostridium_sordellii_E204__.RAST.CDS.2327
   MetaNetX MNXR47556

50. 8-methyl-3-oxo-decanoyl-ACPNADP+ oxidoreductase, EC 1.1.1.100
   8-methyl-3-oxo-decanoyl-ACP + H+ + NADPH ⇌ 8-methyl-3-hydroxy-decanoyl-ACP + NADP+  (cytoplasm)
   Genes: Paeniclostridium_sordellii_E204__.RAST.CDS.238 or Paeniclostridium_sordellii_E204__.RAST.CDS.1166 or Paeniclostridium_sordellii_E204__.RAST.CDS.3002 or Paeniclostridium_sordellii_E204__.RAST.CDS.121 or Paeniclostridium_sordellii_E204__.RAST.CDS.2324 or Paeniclostridium_sordellii_E204__.RAST.CDS.195
   MetaNetX MNXR27642

51. 8-methyl-3-hydroxy-decanoyl-ACP hydro-lyase, EC 4.2.1.59
   8-methyl-3-hydroxy-decanoyl-ACP → 8-methyl-trans-dec-2-enoyl-ACP + H2O  (cytoplasm)
   MetaNetX MNXR27643

52. 8-methyl-trans-dec-2-enoyl-ACPNAD+ oxidoreductase (A-specific), EC 1.3.1.9
   8-methyl-trans-dec-2-enoyl-ACP + H+ + NADH → 8-methyl-decanoyl-ACP + NAD+  (cytoplasm)
   MetaNetX MNXR27709

53. 8-methyl-decanoyl-ACPmalonyl-[acyl-carrier-protein] C-acyltransferase (decarboxylating), EC 2.3.1.41
   8-methyl-decanoyl-ACP + H+ + Malonyl-[acyl-carrier protein] → 10-methyl-3-oxo-dodecanoyl-ACP + acyl carrier protein + CO2  (cytoplasm)
   Genes: Paeniclostridium_sordellii_E204__.RAST.CDS.2322 and Paeniclostridium_sordellii_E204__.RAST.CDS.2327
   MetaNetX MNXR47557

54. 10-methyl-3-oxo-dodecanoyl-ACPNADP+ oxidoreductase, EC 1.1.1.100
   10-methyl-3-oxo-dodecanoyl-ACP + H+ + NADPH ⇌ 10-methyl-3-hydroxy-dodecanoyl-ACP + NADP+  (cytoplasm)
   Genes: Paeniclostridium_sordellii_E204__.RAST.CDS.195 or Paeniclostridium_sordellii_E204__.RAST.CDS.121 or Paeniclostridium_sordellii_E204__.RAST.CDS.2324 or Paeniclostridium_sordellii_E204__.RAST.CDS.3002 or Paeniclostridium_sordellii_E204__.RAST.CDS.238 or Paeniclostridium_sordellii_E204__.RAST.CDS.1166
   MetaNetX MNXR27646

55. 10-methyl-3-hydroxy-dodecanoyl-ACP hydro-lyase, EC 4.2.1.59
   10-methyl-3-hydroxy-dodecanoyl-ACP → 10-methyl-trans-dodec-2-enoyl-ACP + H2O  (cytoplasm)
   MetaNetX MNXR27647

56. 10mtddec2eACP[c][e]:nad[c]P+ oxidoreductase (A-specific), EC 1.3.1.10
   10-methyl-trans-dodec-2-enoyl-ACP + H+ + NADPH → 10-methyl-dodecanoyl-ACP + NADP+  (cytoplasm)
   MetaNetX MNXR27648

57. 10-methyl-dodecanoyl-ACPmalonyl-[acyl-carrier-protein] C-acyltransferase (decarboxylating), EC 2.3.1.41
   10-methyl-dodecanoyl-ACP + H+ + Malonyl-[acyl-carrier protein] → 12-methyl-3-oxo-tetra-decanoyl-ACP + acyl carrier protein + CO2  (cytoplasm)
   Genes: Paeniclostridium_sordellii_E204__.RAST.CDS.2327 and Paeniclostridium_sordellii_E204__.RAST.CDS.2322
   MetaNetX MNXR47558

58. 12-methyl-3-oxo-tetra-decanoyl-ACPNADP+ oxidoreductase, EC 1.1.1.100
   12-methyl-3-oxo-tetra-decanoyl-ACP + H+ + NADPH ⇌ 12-methyl-3-hydroxy-tetra-decanoyl-ACP + NADP+  (cytoplasm)
   Genes: Paeniclostridium_sordellii_E204__.RAST.CDS.121 or Paeniclostridium_sordellii_E204__.RAST.CDS.2324 or Paeniclostridium_sordellii_E204__.RAST.CDS.195 or Paeniclostridium_sordellii_E204__.RAST.CDS.238 or Paeniclostridium_sordellii_E204__.RAST.CDS.1166 or Paeniclostridium_sordellii_E204__.RAST.CDS.3002
   MetaNetX MNXR27650

59. 12-methyl-3-hydroxy-tetra-decanoyl-ACP hydro-lyase, EC 4.2.1.59
   12-methyl-3-hydroxy-tetra-decanoyl-ACP → 12-methyl-trans-tetra-dec-2-enoyl-ACP + H2O  (cytoplasm)
   MetaNetX MNXR27651

60. 12-methyl-trans-tetra-dec-2-enoyl-ACPNAD+ oxidoreductase (A-specific), EC 1.3.1.9
   12-methyl-trans-tetra-dec-2-enoyl-ACP + H+ + NADH → 12-methyl-tetra-decanoyl-ACP + NAD+  (cytoplasm)
   MetaNetX MNXR27711

61. 12-methyl-tetra-decanoyl-ACPmalonyl-[acyl-carrier-protein] C-acyltransferase (decarboxylating), EC 2.3.1.41
   12-methyl-tetra-decanoyl-ACP + H+ + Malonyl-[acyl-carrier protein] → 14-methyl-3-oxo-hexa-decanoyl-ACP + acyl carrier protein + CO2  (cytoplasm)
   Genes: Paeniclostridium_sordellii_E204__.RAST.CDS.2322 and Paeniclostridium_sordellii_E204__.RAST.CDS.2327
   MetaNetX MNXR47559

62. 14-methyl-3-oxo-hexa-decanoyl-ACPNADP+ oxidoreductase, EC 1.1.1.100
   14-methyl-3-oxo-hexa-decanoyl-ACP + H+ + NADPH ⇌ 14-methyl-3-hydroxy-hexa-decanoyl-ACP + NADP+  (cytoplasm)
   Genes: Paeniclostridium_sordellii_E204__.RAST.CDS.2324 or Paeniclostridium_sordellii_E204__.RAST.CDS.121 or Paeniclostridium_sordellii_E204__.RAST.CDS.195 or Paeniclostridium_sordellii_E204__.RAST.CDS.1166 or Paeniclostridium_sordellii_E204__.RAST.CDS.238 or Paeniclostridium_sordellii_E204__.RAST.CDS.3002
   MetaNetX MNXR27654

63. 14-methyl-3-hydroxy-hexa-decanoyl-ACP hydro-lyase, EC 4.2.1.59
   14-methyl-3-hydroxy-hexa-decanoyl-ACP → 14-methyl-trans-hexa-dec-2-enoyl-ACP + H2O  (cytoplasm)
   MetaNetX MNXR27655

64. 14mtpalm2eACP[c][e]:nad[c]P+ oxidoreductase (A-specific), EC 1.3.1.10
   14-methyl-trans-hexa-dec-2-enoyl-ACP + H+ + NADPH → 14-methyl-hexa-decanoyl-ACP + NADP+  (cytoplasm)
   MetaNetX MNXR27656

65. 4-methyl-pentanoyl-ACPmalonyl-[acyl-carrier-protein] C-acyltransferase (decarboxylating), EC 2.3.1.41
   4-methyl-pentanoyl-ACP + H+ + Malonyl-[acyl-carrier protein] → 6-methyl-3-oxo-heptanoyl-ACP + acyl carrier protein + CO2  (cytoplasm)
   Genes: Paeniclostridium_sordellii_E204__.RAST.CDS.2322 and Paeniclostridium_sordellii_E204__.RAST.CDS.2327
   MetaNetX MNXR47569

66. 6-methyl-3-oxo-heptanoyl-ACPNADP+ oxidoreductase, EC 1.1.1.100
   6-methyl-3-oxo-heptanoyl-ACP + H+ + NADPH ⇌ 6-methyl-3-hydroxy-heptanoyl-ACP + NADP+  (cytoplasm)
   Genes: Paeniclostridium_sordellii_E204__.RAST.CDS.195 or Paeniclostridium_sordellii_E204__.RAST.CDS.2324 or Paeniclostridium_sordellii_E204__.RAST.CDS.121 or Paeniclostridium_sordellii_E204__.RAST.CDS.3002 or Paeniclostridium_sordellii_E204__.RAST.CDS.1166 or Paeniclostridium_sordellii_E204__.RAST.CDS.238
   MetaNetX MNXR27688

67. 3-oxoacyl-[acyl-carrier-protein] synthase (n-C6:0), EC 2.3.1.41
   Butyryl-ACP (n-C4:0ACP) + H+ + Malonyl-[acyl-carrier protein] → 3-Oxohexanoyl-[acyl-carrier protein] + acyl carrier protein + CO2  (cytoplasm)
   Genes: Paeniclostridium_sordellii_E204__.RAST.CDS.2322 and Paeniclostridium_sordellii_E204__.RAST.CDS.2327
   MetaNetX MNXR81385

68. 3-oxoacyl-[acyl-carrier-protein] reductase (n-C6:0), EC 1.1.1.100
   3-Oxohexanoyl-[acyl-carrier protein] + H+ + NADPH ⇌ (R)-3-Hydroxyhexanoyl-[acyl-carrier protein] + NADP+  (cytoplasm)
   Genes: Paeniclostridium_sordellii_E204__.RAST.CDS.195 or Paeniclostridium_sordellii_E204__.RAST.CDS.121 or Paeniclostridium_sordellii_E204__.RAST.CDS.2324 or Paeniclostridium_sordellii_E204__.RAST.CDS.3002 or Paeniclostridium_sordellii_E204__.RAST.CDS.238 or Paeniclostridium_sordellii_E204__.RAST.CDS.1166
   MetaNetX MNXR68190

69. 6-methyl-heptanoyl-ACPmalonyl-[acyl-carrier-protein] C-acyltransferase (decarboxylating), EC 2.3.1.41
   6-methyl-heptanoyl-ACP + H+ + Malonyl-[acyl-carrier protein] → 8-methyl-3-oxo-nonanoyl-ACP + acyl carrier protein + CO2  (cytoplasm)
   Genes: Paeniclostridium_sordellii_E204__.RAST.CDS.2322 and Paeniclostridium_sordellii_E204__.RAST.CDS.2327
   MetaNetX MNXR47570

70. 8-methyl-3-oxo-nonanoyl-ACPNADP+ oxidoreductase, EC 1.1.1.100
   8-methyl-3-oxo-nonanoyl-ACP + H+ + NADPH ⇌ 8-methyl-3-hydroxy-nonanoyl-ACP + NADP+  (cytoplasm)
   Genes: Paeniclostridium_sordellii_E204__.RAST.CDS.1166 or Paeniclostridium_sordellii_E204__.RAST.CDS.238 or Paeniclostridium_sordellii_E204__.RAST.CDS.3002 or Paeniclostridium_sordellii_E204__.RAST.CDS.2324 or Paeniclostridium_sordellii_E204__.RAST.CDS.121 or Paeniclostridium_sordellii_E204__.RAST.CDS.195
   MetaNetX MNXR27692

71. 3-oxoacyl-[acyl-carrier-protein] synthase (n-C8:0), EC 2.3.1.41
   H+ + Hexanoyl-ACP (n-C6:0ACP) + Malonyl-[acyl-carrier protein] → 3-Oxooctanoyl-[acyl-carrier protein] + acyl carrier protein + CO2  (cytoplasm)
   Genes: Paeniclostridium_sordellii_E204__.RAST.CDS.2327 and Paeniclostridium_sordellii_E204__.RAST.CDS.2322
   MetaNetX MNXR81386

72. 3-oxoacyl-[acyl-carrier-protein] reductase (n-C8:0), EC 1.1.1.100
   3-Oxooctanoyl-[acyl-carrier protein] + H+ + NADPH ⇌ (R)-3-Hydroxyoctanoyl-[acyl-carrier protein] + NADP+  (cytoplasm)
   Genes: Paeniclostridium_sordellii_E204__.RAST.CDS.1166 or Paeniclostridium_sordellii_E204__.RAST.CDS.238 or Paeniclostridium_sordellii_E204__.RAST.CDS.3002 or Paeniclostridium_sordellii_E204__.RAST.CDS.2324 or Paeniclostridium_sordellii_E204__.RAST.CDS.121 or Paeniclostridium_sordellii_E204__.RAST.CDS.195
   MetaNetX MNXR68191

73. 8-methyl-nonanoyl-ACPmalonyl-[acyl-carrier-protein] C-acyltransferase (decarboxylating), EC 2.3.1.41
   8-methyl-nonanoyl-ACP + H+ + Malonyl-[acyl-carrier protein] → 10-methyl-3-oxo-undecanoyl-ACP + acyl carrier protein + CO2  (cytoplasm)
   Genes: Paeniclostridium_sordellii_E204__.RAST.CDS.2327 and Paeniclostridium_sordellii_E204__.RAST.CDS.2322
   MetaNetX MNXR47571

74. 10-methyl-3-oxo-undecanoyl-ACPNADP+ oxidoreductase, EC 1.1.1.100
   10-methyl-3-oxo-undecanoyl-ACP + H+ + NADPH ⇌ 10-methyl-3-hydroxy-undecanoyl-ACP + NADP+  (cytoplasm)
   Genes: Paeniclostridium_sordellii_E204__.RAST.CDS.195 or Paeniclostridium_sordellii_E204__.RAST.CDS.121 or Paeniclostridium_sordellii_E204__.RAST.CDS.2324 or Paeniclostridium_sordellii_E204__.RAST.CDS.3002 or Paeniclostridium_sordellii_E204__.RAST.CDS.238 or Paeniclostridium_sordellii_E204__.RAST.CDS.1166
   MetaNetX MNXR27696

75. 3-hydroxyacyl-CoA ((R)-3-hydroxybutanoyl-CoA), EC 4.2.1.55
   (R)-3-hydroxybutanoyl-CoA(4-) ⇌ crotonoyl-CoA(4-) + H2O  (cytoplasm)
   MetaNetX MNXR154

76. 3-hydroxyacyl-CoA dehydratase (3-hydroxybutanoyl-CoA), EC 4.2.1.17
   (S)-3-hydroxybutanoyl-CoA(4-) ⇌ crotonoyl-CoA(4-) + H2O  (cytoplasm)
   MetaNetX MNXR1863

77. 2-Methylprop-2-enoyl-CoA (2-Methylbut-2-enoyl-CoA), EC 4.2.1.17
   2-methylcrotonoyl-CoA(4-) + H2O ⇌ (2S,3S)-3-hydroxy-2-methylbutanoyl-CoA(4-)  (cytoplasm)
   MetaNetX MNXR1873

78. 3-hydroxyacyl-CoA dehydrogenase (2-Methylacetoacetyl-CoA), EC 1.1.1.35
   (2S,3S)-3-hydroxy-2-methylbutanoyl-CoA(4-) + NAD+ ⇌ 2-methylacetoacetyl-CoA(4-) + H+ + NADH  (cytoplasm)
   MetaNetX MNXR2909

79. 3-hydroxyacyl-CoA dehydrogenase (acetoacetyl-CoA), EC 1.1.1.35
   Acetoacetyl-CoA + H+ + NADH ⇌ (S)-3-hydroxybutanoyl-CoA(4-) + NAD+  (cytoplasm)
   MetaNetX MNXR2899

80. beta-ketoacyl-ACP synthase, EC 2.3.1.41
   Acetyl-ACP + H+ + Malonyl-[acyl-carrier protein] → acyl carrier protein + Acetoacetyl-ACP + CO2  (cytoplasm)
   Genes: Paeniclostridium_sordellii_E204__.RAST.CDS.2327 and Paeniclostridium_sordellii_E204__.RAST.CDS.2322
   MetaNetX MNXR83172

81. 3-oxoacyl-[acyl-carrier-protein] reductase (n-C4:0), EC 1.1.1.100
   Acetoacetyl-ACP + H+ + NADPH ⇌ (3R)-3-Hydroxyacyl-[acyl-carrier protein] + NADP+  (cytoplasm)
   Genes: Paeniclostridium_sordellii_E204__.RAST.CDS.121 or Paeniclostridium_sordellii_E204__.RAST.CDS.2324 or Paeniclostridium_sordellii_E204__.RAST.CDS.195 or Paeniclostridium_sordellii_E204__.RAST.CDS.238 or Paeniclostridium_sordellii_E204__.RAST.CDS.1166 or Paeniclostridium_sordellii_E204__.RAST.CDS.3002
   MetaNetX MNXR74285

Genes: Paeniclostridium_sordellii_E204__.RAST.CDS.195, Paeniclostridium_sordellii_E204__.RAST.CDS.2324, Paeniclostridium_sordellii_E204__.RAST.CDS.121, Paeniclostridium_sordellii_E204__.RAST.CDS.3002, Paeniclostridium_sordellii_E204__.RAST.CDS.1166, Paeniclostridium_sordellii_E204__.RAST.CDS.238, Paeniclostridium_sordellii_E204__.RAST.CDS.2322, Paeniclostridium_sordellii_E204__.RAST.CDS.2327